PRKACG
Organism: Homo sapiens

Predicted complexes listed under this subunit:
1. MAP2, PRKACG [hu.MAP3]
2. MAP2, PRKACG, SPIN2A [hu.MAP3]